Organism: Sipha flava. Proteins placed by automatic annotation (unreviewed entries).

Member: cholesterol 7-desaturase (EC 1.14.19.21). Genes: LOC112689667 (A0A8B8G8X4)
  cholesterol + NADPH + O2 + H(+) = 7-dehydrocholesterol + NADP(+) + 2 H2O [RHEA:45024]
  cholesterol + NADH + O2 + H(+) = 7-dehydrocholesterol + NAD(+) + 2 H2O [RHEA:51644]
Member: cholesterol 7-desaturase (EC 1.14.19.21). Genes: LOC112689667 (A0A8B8G8T5)
  cholesterol + NADH + O2 + H(+) = 7-dehydrocholesterol + NAD(+) + 2 H2O [RHEA:51644]
  cholesterol + NADPH + O2 + H(+) = 7-dehydrocholesterol + NADP(+) + 2 H2O [RHEA:45024]

Pathway: dafachronic acid biosynthesis (steroid hormone biosynthesis) in Sipha flava.
